# Biosynthesis of various antibiotics - Streptomyces seoulensis
KEGG pathway sseo00998
Organism: Streptomyces seoulensis (Prokaryotes > Bacteria > Actinomycetota > Streptomyces)
Projected from a reference pathway through KEGG orthologs, so not all of it need apply to this organism.
Class: Metabolism > Biosynthesis of other secondary metabolites

Reactions
  Anthraniloyl-CoA => 2-Methylquinolin-4-ol. Anthraniloyl-CoA + 2 Malonyl-CoA <=> 2-Methylquinolin-4-ol + 3 CO2 + 3 CoA (R12049, EC 2.3.1.-). Catalysed by acyl carrier protein: D0Z67_08555, D0Z67_12225, D0Z67_12240.
  3-Phosphonopyruvate => Phosphonoacetaldehyde. 3-Phosphonopyruvate <=> Phosphonoacetaldehyde + CO2 (R04053, EC 4.1.1.82). Catalysed by phosphonopyruvate decarboxylase: aepY (D0Z67_12190).
  L-Aspartate => (2S)-2-Nitrobutanedioate. L-Aspartate + 3 NADPH + 3 H+ + 3 Oxygen <=> (2S)-2-Nitrobutanedioate + 3 NADP+ + 4 H2O (R12907, EC 1.14.13.248). Catalysed by L-aspartate N-monooxygenase (nitrosuccinate-forming): D0Z67_01815.
  (2S)-2-Nitrobutanedioate => Nitrite. (2S)-2-Nitrobutanedioate <=> Fumarate + Nitrite (R12947, EC 4.3.99.5). Catalysed by nitrosuccinate lyase: D0Z67_01810.
  1-Deoxypentalenate => Pentalenate. 1-Deoxypentalenate + Reduced ferredoxin + Oxygen <=> Pentalenate + Oxidized ferredoxin + H2O (R10158, EC 1.14.15.11). Catalysed by pentalenic acid synthase: D0Z67_27665.
  O-Phospho-L-serine => N-[(2S)-2-Amino-2-carboxyethyl]-L-glutamate. O-Phospho-L-serine + L-Glutamate <=> N-[(2S)-2-Amino-2-carboxyethyl]-L-glutamate + Orthophosphate (R11705, EC 2.5.1.140). Catalysed by N-(2-amino-2-carboxyethyl)-L-glutamate synthase: sbnA (D0Z67_00270).
